A KEGG organism pathway
Organism: Sphingomonas sanguinis (Prokaryotes > Bacteria > Alphaproteobacteria > Sphingomonas)
Derived from the reference map by orthology, which does not show that the pathway is active here.

## Reaction sequence 1
1) L-Tyrosine <=> 3-(4-Hydroxyphenyl)pyruvate. L-Tyrosine + 2-Oxoglutarate <=> 3-(4-Hydroxyphenyl)pyruvate + L-Glutamate (R00734, EC 2.6.1.1, 2.6.1.57, 2.6.1.9). Catalysed by aspartate aminotransferase: KV697_13190; histidinol-phosphate aminotransferase: hisC (KV697_13010); aromatic-amino-acid transaminase: KV697_03125.
2) 3-(4-Hydroxyphenyl)pyruvate => Homogentisate. 3-(4-Hydroxyphenyl)pyruvate + Oxygen <=> Homogentisate + CO2 (R02521, EC 1.13.11.27). Catalysed by 4-hydroxyphenylpyruvate dioxygenase: hppD (KV697_01900).
3) Homogentisate => 4-Maleylacetoacetate. Homogentisate + Oxygen <=> 4-Maleylacetoacetate (R02519, EC 1.13.11.5). Catalysed by homogentisate 1,2-dioxygenase: hmgA (KV697_01895).
4) 4-Maleylacetoacetate <=> 4-Fumarylacetoacetate (R03181, EC 5.2.1.2). Catalysed by maleylacetoacetate isomerase: maiA (KV697_01890).
5) 4-Fumarylacetoacetate => Acetoacetate + Fumarate. Acetoacetate + Fumarate <=> 4-Fumarylacetoacetate + H2O (R01364, EC 3.7.1.2). Catalysed by fumarylacetoacetate (FAA) hydrolase: KV697_12100.

## Further reactions
  Tyramine => 4-Hydroxyphenylacetaldehyde. Tyramine + H2O + Oxygen <=> 4-Hydroxyphenylacetaldehyde + Ammonia + Hydrogen peroxide (R02382, EC 1.4.3.4). Catalysed by monoamine oxidase: KV697_04930.
  4-Hydroxyphenylacetaldehyde => 4-Hydroxyphenylethanol. 4-Hydroxyphenylethanol + NAD+ <=> 4-Hydroxyphenylacetaldehyde + NADH + H+ (R04304, EC 1.1.1.90). Catalysed by aryl-alcohol dehydrogenase: KV697_00075.
  Succinate semialdehyde => Succinate. Succinate semialdehyde + NAD+ + H2O <=> Succinate + NADH + H+ (R00713, EC 1.2.1.16). Catalysed by succinate-semialdehyde dehydrogenase / glutarate-semialdehyde dehydrogenase: KV697_03620.
  Succinate semialdehyde => Succinate. Succinate semialdehyde + NADP+ + H2O <=> Succinate + NADPH + H+ (R00714, EC 1.2.1.16, 1.2.1.79). Catalysed by succinate-semialdehyde dehydrogenase / glutarate-semialdehyde dehydrogenase: KV697_03620.
  Dopamine => 3,4-Dihydroxyphenylacetaldehyde. Dopamine + H2O + Oxygen <=> 3,4-Dihydroxyphenylacetaldehyde + Ammonia + Hydrogen peroxide (R04300, EC 1.4.3.4). Catalysed by monoamine oxidase: KV697_04930.
  3-Methoxytyramine => 3-Methoxy-4-hydroxyphenylacetaldehyde. 3-Methoxytyramine + H2O + Oxygen <=> 3-Methoxy-4-hydroxyphenylacetaldehyde + Hydrogen peroxide + Ammonia (R04890, EC 1.4.3.4). Catalysed by monoamine oxidase: KV697_04930.
  L-Noradrenaline => 3,4-Dihydroxymandelaldehyde. L-Noradrenaline + H2O + Oxygen <=> 3,4-Dihydroxymandelaldehyde + Ammonia + Hydrogen peroxide (R02532, EC 1.4.3.4). Catalysed by monoamine oxidase: KV697_04930.
  L-Normetanephrine => 3-Methoxy-4-hydroxyphenylglycolaldehyde. L-Normetanephrine + H2O + Oxygen <=> 3-Methoxy-4-hydroxyphenylglycolaldehyde + Ammonia + Hydrogen peroxide (R04893, EC 1.4.3.4). Catalysed by monoamine oxidase: KV697_04930.
  L-Adrenaline => 3,4-Dihydroxymandelaldehyde. L-Adrenaline + H2O + Oxygen <=> 3,4-Dihydroxymandelaldehyde + Methylamine + Hydrogen peroxide (R02919, EC 1.4.3.4). Catalysed by monoamine oxidase: KV697_04930.
  L-Metanephrine => 3-Methoxy-4-hydroxyphenylglycolaldehyde. L-Metanephrine + H2O + Oxygen <=> 3-Methoxy-4-hydroxyphenylglycolaldehyde + Hydrogen peroxide + Methylamine (R04894, EC 1.4.3.4). Catalysed by monoamine oxidase: KV697_04930.
  3,4-Dihydroxyphenylethyleneglycol <=> 3,4-Dihydroxymandelaldehyde. 3,4-Dihydroxyphenylethyleneglycol + NAD+ <=> 3,4-Dihydroxymandelaldehyde + NADH + H+ (R04880, EC 1.1.1.1). Catalysed by S-(hydroxymethyl)glutathione dehydrogenase / alcohol dehydrogenase: KV697_05500; alcohol dehydrogenase, propanol-preferring: adhP (KV697_11385).

The pathway described above: Tyrosine metabolism - Sphingomonas sanguinis
KEGG pathway ssag00350
Class: Metabolism > Amino acid metabolism

## Modules complete in this genome
  Tyrosine degradation, tyrosine => homogentisate (M00044)
